L-asparagine biosynthesis in Ceuthmochares aereus

Class: Amino-acid biosynthesis. Proteins placed by automatic annotation (unreviewed entries).

Sub-pathway: L-asparagine from L-aspartate (L-Gln route)
Step 1 of 1: asparagine synthase (glutamine-hydrolyzing) (EC 6.3.5.4). Genes: Asns (CEUAER_R09076, A0A7L4JMF6)
  L-aspartate + L-glutamine + ATP + H2O = L-asparagine + L-glutamate + AMP + diphosphate + H(+) [RHEA:12228]
